Organism: Microbotryum saponariae. Proteins placed by automatic annotation (unreviewed entries).

Sub-pathway: phosphatidylglycerol from CDP-diacylglycerol
Step 1 of 2: CDP-diacylglycerol--glycerol-3-phosphate 1-phosphatidyltransferase (EC 2.7.8.5). Genes: BZ3500_MVSOF-1268-A1-R1_CHR1-3G01568 (A0A2X0M674)
  a CDP-1,2-diacyl-sn-glycerol + sn-glycerol 3-phosphate = a 1,2-diacyl-sn-glycero-3-phospho-(1'-sn-glycero-3'-phosphate) + CMP + H(+) [RHEA:12593]

Pathway: phosphatidylglycerol biosynthesis (phospholipid metabolism) in Microbotryum saponariae.
